Organism: Ureibacillus acetophenoni. Proteins placed by automatic annotation (unreviewed entries).

Member: N-acetylglucosaminyldiphosphoundecaprenol N-acetyl-beta-D-mannosaminyltransferase (EC 2.4.1.187). Genes: SAMN05877842_101105 (A0A285TYM4)
  UDP-N-acetyl-alpha-D-mannosamine + N-acetyl-alpha-D-glucosaminyl-di-trans,octa-cis-undecaprenyl diphosphate = N-acetyl-beta-D-mannosaminyl-(1->4)-N-acetyl-alpha-D-glucosaminyl di-trans,octa-cis-undecaprenyl diphosphate + UDP + H(+) [RHEA:16053]

Pathway: teichoic acid biosynthesis (cell wall biogenesis) in Ureibacillus acetophenoni.
